Protein modification > glycosylation > N-linked glycosylation > dolichol-phosphate-linked oligosaccharide precursor assembly > ALG13-ALG14 UDP-N-acetylglucosamine transferase heterodimer > catalytic component ALG13
Beta vulgaris, MapMan bin assignment (PLAZA 5.0)

Identifier: 18.1.1.4.2.1
Parent bin: Protein modification > glycosylation > N-linked glycosylation > dolichol-phosphate-linked oligosaccharide precursor assembly > ALG13-ALG14 UDP-N-acetylglucosamine transferase heterodimer

Genes assigned to this bin (1):
- EL10Ac4g09330
